Polypeptide chain elongation in Maudiozyma saulgeensis

Class: Protein biosynthesis. Proteins placed by automatic annotation (unreviewed entries).

Member. Genes: KASA_0J02970G (A0A1X7R8E9)
  ATP + H2O = ADP + phosphate + H(+) [RHEA:13065]
Other members. Genes: MEF1 (KASA_0O07139G, A0A1X7R3B7)
